MapMan bin: Protein biosynthesis > mRNA quality control > NMD Nonsense-Mediated Decay > SMG1C protein kinase complex > kinase component SMG1
Species: Oryza sativa Kitaake
Database: MapMan bin assignment (PLAZA 5.0)
Identifier: 17.3.2.2.1
Parent bin: Protein biosynthesis > mRNA quality control > NMD Nonsense-Mediated Decay > SMG1C protein kinase complex

Genes assigned to this bin (1):
- OsKitaake03g331400
